A KEGG organism pathway
Organism: Pirellula sp. SH-Sr6A (Prokaryotes > Bacteria > Planctomycetota > Pirellula)
Derived from the reference map by orthology, which does not show that the pathway is active here.

Reactions
alpha-D-Ribose 1,2-cyclic phosphate 5-phosphate => D-Ribose 1,5-bisphosphate. alpha-D-Ribose 1,2-cyclic phosphate 5-phosphate + H2O <=> D-Ribose 1,5-bisphosphate (R10205, EC 3.1.4.55). Catalysed by phosphoribosyl 1,2-cyclic phosphate phosphodiesterase: phnP (VN12_18820).
2-Aminoethylphosphonate => (2-Amino-1-hydroxyethyl)phosphonate. 2-Aminoethylphosphonate + 2-Oxoglutarate + Oxygen <=> (2-Amino-1-hydroxyethyl)phosphonate + Succinate + CO2 (R10724, EC 1.14.11.46). Catalysed by 2-aminoethylphosphonate dioxygenase: VN12_13835.

The pathway described above: Phosphonate and phosphinate metabolism - Pirellula sp. SH-Sr6A
KEGG pathway pir00440
Class: Metabolism > Metabolism of other amino acids

Natural products containing carbon-phosphorous bonds, so-called C-P compounds, are derivatives of phosphonate and phosphinate with substitution of alkyl group for hydrogen of phosphorus-hydrogen bonds. C-P compounds have been found in many organisms, but only protists and bacteria, mostly Actinobacteria, have biosynthetic capacity. A common reaction in the biosynthetic pathway is C-P bond forming reaction from phosphoenolpyruvate (PEP) to phosphonopyruvate (PnPy) catalyzed by PEP phosphomutase. 2-Aminoethylphosphonate (AEP) is the most abundant C-P compound in the natural world. AEP derivatives include phosphonoprotein, phosphonoglycan, and phosphonolipid. Other known C-P compounds are bioactive substances used in medicine (antibiotics) and agriculture (herbicide) such as fosfomycin, FR-33289, rhizocticin, and bialaphos.
